Lipoprotein biosynthesis (diacylglyceryl transfer) in Lentilactobacillus parabuchneri

Class: Protein modification. Proteins placed by automatic annotation (unreviewed entries).

Member: phosphatidylglycerol--prolipoprotein diacylglyceryl transferase (EC 2.5.1.145). Genes: lgt (FAM23169_01979, A0A1X1FD85)
  L-cysteinyl-[prolipoprotein] + a 1,2-diacyl-sn-glycero-3-phospho-(1'-sn-glycerol) = an S-1,2-diacyl-sn-glyceryl-L-cysteinyl-[prolipoprotein] + sn-glycerol 1-phosphate + H(+) [RHEA:56712]
